A KEGG organism pathway
Organism: Shewanella aegiceratis (Prokaryotes > Bacteria > other Gammaproteobacteria > Shewanella)
Genes are placed on KEGG's reference pathway by orthology. The organism may not use every step.

[Reactions]
L-Tyrosine <=> 3-(4-Hydroxyphenyl)pyruvate. L-Tyrosine + 2-Oxoglutarate <=> 3-(4-Hydroxyphenyl)pyruvate + L-Glutamate (R00734, EC 2.6.1.1, 2.6.1.57, 2.6.1.9). Catalysed by aspartate aminotransferase: K0H80_09920; histidinol-phosphate aminotransferase: hisC (K0H80_11205); aromatic-amino-acid transaminase: K0H80_10135.
Prephenate => 3-(4-Hydroxyphenyl)pyruvate. Prephenate + NAD+ <=> 3-(4-Hydroxyphenyl)pyruvate + CO2 + NADH + H+ (R01728, EC 1.3.1.12). Catalysed by chorismate mutase / prephenate dehydrogenase: tyrA (K0H80_05315).

The pathway described above: Novobiocin biosynthesis - Shewanella aegiceratis
KEGG pathway saeg00401
Class: Metabolism > Biosynthesis of other secondary metabolites
